Pathway: Ribosome - Homoserinimonas hongtaonis
KEGG pathway salc03010
Organism: Homoserinimonas hongtaonis (Prokaryotes > Bacteria > Actinomycetota > Homoserinimonas)
Genes are placed on KEGG's reference pathway by orthology. The organism may not use every step.
Class: Genetic Information Processing > Translation

Genes:
C2138_06570: 30S ribosomal protein S1 [K02945]
rpsB (C2138_08645): 30S ribosomal protein S2 [K02967]
C2138_10975: 30S ribosomal protein S3 [K02982]
C2138_06835: 30S ribosomal protein S4 [K02986]
C2138_10925: 30S ribosomal protein S5 [K02988]
C2138_13465: 30S ribosomal protein S6 [K02990]
C2138_11025: 30S ribosomal protein S7 [K02992]
C2138_10940: 30S ribosomal protein S8 [K02994]
C2138_10850: 30S ribosomal protein S9 [K02996]
C2138_11010: 30S ribosomal protein S10 [K02946]
C2138_10880: 30S ribosomal protein S11 [K02948]
C2138_11030: 30S ribosomal protein S12 [K02950]
C2138_10885: 30S ribosomal protein S13 [K02952]
C2138_13355: 30S ribosomal protein S14 [K02954]
C2138_04390: 30S ribosomal protein S15 [K02956]
C2138_08755: 30S ribosomal protein S16 [K02959]
C2138_10960: 30S ribosomal protein S17 [K02961]
rpsR (C2138_13455): 30S ribosomal protein S18 [K02963]
C2138_10985: 30S ribosomal protein S19 [K02965]
C2138_07565: 30S ribosomal protein S20 [K02968]
C2138_10690: 50S ribosomal protein L1 [K02863]
C2138_10990: 50S ribosomal protein L2 [K02886]
C2138_11005: 50S ribosomal protein L3 [K02906]
C2138_11000: 50S ribosomal protein L4 [K02926]
C2138_10945: 50S ribosomal protein L5 [K02931]
C2138_10935: 50S ribosomal protein L6 [K02933]
C2138_10645: 50S ribosomal protein L7/L12 [K02935]
C2138_13450: 50S ribosomal protein L9 [K02939]
C2138_10650: 50S ribosomal protein L10 [K02864]
rplK (C2138_10695): 50S ribosomal protein L11 [K02867]
C2138_10855: 50S ribosomal protein L13 [K02871]
C2138_10955: 50S ribosomal protein L14 [K02874]
C2138_10915: 50S ribosomal protein L15 [K02876]
C2138_10970: 50S ribosomal protein L16 [K02878]
C2138_10870: 50S ribosomal protein L17 [K02879]
C2138_10930: 50S ribosomal protein L18 [K02881]
C2138_08715: 50S ribosomal protein L19 [K02884]
C2138_04620: 50S ribosomal protein L20 [K02887]
rplU (C2138_07815): 50S ribosomal protein L21 [K02888]
C2138_10980: 50S ribosomal protein L22 [K02890]
C2138_10995: 50S ribosomal protein L23 [K02892]
C2138_10950: 50S ribosomal protein L24 [K02895]
C2138_09870: 50S ribosomal protein L25 [K02897]
C2138_07810: 50S ribosomal protein L27 [K02899]
rpmB (C2138_13365): 50S ribosomal protein L28 [K02902]
C2138_10965: 50S ribosomal protein L29 [K02904]
C2138_10920: 50S ribosomal protein L30 [K02907]
C2138_06360: 50S ribosomal protein L31 [K02909]
rpmF (C2138_08860): 50S ribosomal protein L32 [K02911]
rpmG (C2138_13360): 50S ribosomal protein L33 [K02913]
C2138_13545: 50S ribosomal protein L34 [K02914]
C2138_04615: 50S ribosomal protein L35 [K02916]
C2138_10890: 50S ribosomal protein L36 [K02919]
C2138_04750: 16S ribosomal RNA [K01977]
C2138_02425: 16S ribosomal RNA [K01977]
C2138_04755: 23S ribosomal RNA [K01980]
C2138_02430: 23S ribosomal RNA [K01980]
rrf (C2138_02435): 5S ribosomal RNA [K01985]
rrf (C2138_04760): 5S ribosomal RNA [K01985]
